Pathway: Cysteine and methionine metabolism - Spiroplasma chinense
KEGG pathway schi00270
Organism: Spiroplasma chinense (Prokaryotes > Bacteria > Mycoplasmatota > Spiroplasma)
The steps and any description are KEGG's general ones. This genome's genes are matched to them by orthology.
Class: Metabolism > Amino acid metabolism

## Methionine degradation (module M00035, partly present)
Step 1: L-Methionine => S-Adenosyl-L-methionine. Orthophosphate + Diphosphate + S-Adenosyl-L-methionine <=> ATP + L-Methionine + H2O (R00177, EC 2.5.1.6). Catalysed by S-adenosylmethionine synthetase: metK (SCHIN_v1c09570).
Step 2: S-Adenosyl-L-methionine => S-Adenosyl-L-homocysteine. S-Adenosyl-L-methionine + DNA cytosine <=> S-Adenosyl-L-homocysteine + 5-Methylcytosine in DNA (R04858, EC 2.1.1.37). Catalysed by DNA (cytosine-5)-methyltransferase 1: dcm (SCHIN_v1c07680), dcm (SCHIN_v1c08170), dcm (SCHIN_v1c08190), dcm (SCHIN_v1c08230).
Step 3: S-Adenosyl-L-homocysteine => L-Homocysteine. Reaction R00192. No gene is listed for this step.
Step 4: L-Serine + L-Homocysteine => L-Cystathionine. Reaction R01290. No gene is listed for this step.

## Further reactions
- 5'-Methylthioadenosine => 5-Methylthio-D-ribose. 5'-Methylthioadenosine + H2O <=> Adenine + 5-Methylthio-D-ribose (R01401, EC 3.2.2.9). Catalysed by adenosylhomocysteine nucleosidase: mtn (SCHIN_v1c08360).
- L-Cystathionine => L-Homocysteine. L-Cystathionine + H2O <=> L-Homocysteine + Ammonia + Pyruvate (R01286, EC 4.4.1.13). Catalysed by cysteine-S-conjugate beta-lyase: patB (SCHIN_v1c04500).
- L-Homocysteine => L-Methionine. 5-Methyltetrahydropteroyltri-L-glutamate + L-Homocysteine <=> Tetrahydropteroyltri-L-glutamate + L-Methionine (R04405, EC 2.1.1.14). Catalysed by 5-methyltetrahydropteroyltriglutamate--homocysteine methyltransferase: metE (SCHIN_v1c03260).
- S-Adenosyl-L-homocysteine => S-Ribosyl-L-homocysteine. S-Adenosyl-L-homocysteine + H2O <=> S-Ribosyl-L-homocysteine + Adenine (R00194, EC 3.2.2.9). Catalysed by adenosylhomocysteine nucleosidase: mtn.
- L-Cysteine <=> Pyruvate. L-Cysteine + H2O <=> Hydrogen sulfide + Pyruvate + Ammonia (R00782, EC 4.4.1.13). Catalysed by cysteine-S-conjugate beta-lyase: patB.
- Mercaptopyruvate => 3-Mercaptolactate. 3-Mercaptolactate + NAD+ <=> Mercaptopyruvate + NADH + H+ (R03104, EC 1.1.1.27). Catalysed by L-lactate dehydrogenase: ldh (SCHIN_v1c01180).
- L-Cystine => Thiocysteine. L-Cystine + H2O <=> Pyruvate + Ammonia + Thiocysteine (R02408, EC 4.4.1.13). Catalysed by cysteine-S-conjugate beta-lyase: patB.
